Tricarboxylic acid cycle in Polynucleobacter duraquae

Class: Carbohydrate metabolism. Proteins placed by automatic annotation (unreviewed entries).

Sub-pathway: isocitrate from oxaloacetate
Step 1 of 2: citrate synthase (unknown stereospecificity) (EC 2.3.3.16); citrate (Si)-synthase (EC 2.3.3.1). Genes: CL55_00011190 (A0A0E3ZM03)
  oxaloacetate + acetyl-CoA + H2O = citrate + CoA + H(+) [RHEA:16845]
Step 2 of 2: aconitate hydratase (EC 4.2.1.3); 2-methylisocitrate dehydratase (EC 4.2.1.99). Genes: CL55_00010470 (A0A0E3ZJY9)
  citrate = D-threo-isocitrate [RHEA:10336]
  (2S,3R)-3-hydroxybutane-1,2,3-tricarboxylate = 2-methyl-cis-aconitate + H2O [RHEA:17941]

Sub-pathway: succinate from succinyl-CoA (ligase route)
Step 1 of 1: succinate--CoA ligase (ADP-forming) (EC 6.2.1.5); succinate--CoA ligase (GDP-forming) (EC 6.2.1.4). Genes: sucC (CL55_00018100, A0A0E3V286), sucD (CL55_00018090, A0A0E3ZLF9)
  succinate + ATP + CoA = succinyl-CoA + ADP + phosphate [RHEA:17661]
  GTP + succinate + CoA = succinyl-CoA + GDP + phosphate [RHEA:22120]

Sub-pathway: fumarate from succinate (eukaryal route)
Step 1 of 1: succinate dehydrogenase (EC 1.3.5.1). Genes: CL55_00011220 (A0A0E3ZK27)
  a quinone + succinate = fumarate + a quinol [RHEA:40523]

Not placed at a step:
Other members. Genes: CL55_00011230 (A0A0E3ZMA2)
